Pyruvate oxidation in Polycladomyces abyssicola JIR-001

Genome GCF_018326425.1 (Bacilli); 6 of 10 orthologous groups present.

- AcoB, Pyruvate/2-oxoglutarate/acetoin dehydrogenase complex, dehydrogenase (E1) component, beta subunit (COG0022; EC 1.2.4.1): KI215_RS02460 (WP_212774017.1, 326 aa), KI215_RS02820 (WP_212774076.1, 325 aa), KI215_RS07025 (WP_212774825.1, 327 aa)
- AceF, Pyruvate/2-oxoglutarate dehydrogenase complex, dihydrolipoamide acyltransferase (E2) component (COG0508; EC 2.3.1.12): KI215_RS02465 (WP_212774018.1, 422 aa), KI215_RS02825 (WP_212774077.1, 420 aa), KI215_RS06195 (WP_212774680.1, 84 aa), KI215_RS07030 (WP_212774826.1, 438 aa)
- PorA, Pyruvate:ferredoxin oxidoreductase or related 2-oxoacid:ferredoxin oxidoreductase, alpha subunit (COG0674; EC 1.2.7.1): KI215_RS08845 (WP_212772397.1, 586 aa), KI215_RS10310 (WP_212772655.1, 587 aa)
- PorB, Pyruvate:ferredoxin oxidoreductase or related 2-oxoacid:ferredoxin oxidoreductase, beta subunit (COG1013; EC 1.2.7.1): KI215_RS08840 (WP_212772396.1, 288 aa), KI215_RS10305 (WP_212772654.1, 287 aa)
- PorG, Pyruvate:ferredoxin oxidoreductase or related 2-oxoacid:ferredoxin oxidoreductase, gamma subunit (COG1014; EC 1.2.7.1): KI215_RS08845 (WP_212772397.1, 586 aa), KI215_RS10310 (WP_212772655.1, 587 aa)
- AcoA, TPP-dependent pyruvate or acetoin dehydrogenase subunit alpha (COG1071; EC 1.2.4.1): KI215_RS02455 (WP_212774016.1, 360 aa), KI215_RS02815 (WP_246512175.1, 357 aa), KI215_RS07020 (WP_212774824.1, 330 aa)
Not found in this genome: PorD (COG1144), PflD (COG1882), AceE (COG2609), PDC1 (COG3961)
